Coenzyme metabolism > tetrahydrofolate metabolism > tetrahydrofolate (THF) interconversions
Setaria viridis, MapMan bin assignment (PLAZA 5.0)

Identifier: 7.5.7
Parent bin: Coenzyme metabolism > tetrahydrofolate metabolism
Child terms with annotated genes: Coenzyme metabolism > tetrahydrofolate metabolism > tetrahydrofolate (THF) interconversions > 10-formyl-THF synthetase (1); Coenzyme metabolism > tetrahydrofolate metabolism > tetrahydrofolate (THF) interconversions > bifunctional 5,10-methylene-THF dehydrogenase and 5,10-methenyl-THF cyclohydrolase (3); Coenzyme metabolism > tetrahydrofolate metabolism > tetrahydrofolate (THF) interconversions > 5,10-methenyl-THF synthetase (2); Coenzyme metabolism > tetrahydrofolate metabolism > tetrahydrofolate (THF) interconversions > 5,10-methylene-THF reductase (1); Coenzyme metabolism > tetrahydrofolate metabolism > tetrahydrofolate (THF) interconversions > 5-formyl-THF cycloligase (1)

Coenzyme metabolism > tetrahydrofolate metabolism > tetrahydrofolate (THF) interconversions > 10-formyl-THF synthetase (1):
LOC117844715

Coenzyme metabolism > tetrahydrofolate metabolism > tetrahydrofolate (THF) interconversions > bifunctional 5,10-methylene-THF dehydrogenase and 5,10-methenyl-THF cyclohydrolase (3):
LOC117848495 LOC117845047 LOC117846067

Coenzyme metabolism > tetrahydrofolate metabolism > tetrahydrofolate (THF) interconversions > 5,10-methenyl-THF synthetase (2):
- LOC117863163 (5-formyltetrahydrofolate cyclo-ligase-like protein COG0212)
- LOC117863162 (5-formyltetrahydrofolate cyclo-ligase-like protein COG0212)

Coenzyme metabolism > tetrahydrofolate metabolism > tetrahydrofolate (THF) interconversions > 5,10-methylene-THF reductase (1):
LOC117837428

Coenzyme metabolism > tetrahydrofolate metabolism > tetrahydrofolate (THF) interconversions > 5-formyl-THF cycloligase (1):
LOC117846093
